A KEGG organism pathway
Organism: Bradyrhizobium arachidis (Prokaryotes > Bacteria > Alphaproteobacteria > Bradyrhizobium)
The steps and any description are KEGG's general ones. This genome's genes are matched to them by orthology.

Reaction sequence 1 (genes listed for only part of it)
Step 1: Acetyl-CoA <=> Acetoacetyl-CoA. 2 Acetyl-CoA <=> CoA + Acetoacetyl-CoA (R00238, EC 2.3.1.16, 2.3.1.9). Catalysed by acetyl-CoA C-acetyltransferase: WN72_02845, WN72_06095, WN72_12235, WN72_16085, WN72_21110, WN72_21265, WN72_29735, WN72_34425, WN72_35245, WN72_35545, WN72_42075, WN72_43805, WN72_45490.
Step 2: Acetoacetyl-CoA + Acetyl-CoA => (S)-3-Hydroxy-3-methylglutaryl-CoA. Reaction R01978. No gene is listed for this step.
Step 3: (S)-3-Hydroxy-3-methylglutaryl-CoA => Acetoacetate + Acetyl-CoA. (S)-3-Hydroxy-3-methylglutaryl-CoA <=> Acetyl-CoA + Acetoacetate (R01360, EC 4.1.3.4). Catalysed by hydroxymethylglutaryl-CoA lyase: WN72_21210, WN72_24715, WN72_26605.
Step 4: Acetoacetate <=> (R)-3-Hydroxybutanoate. (R)-3-Hydroxybutanoate + NAD+ <=> Acetoacetate + NADH + H+ (R01361, EC 1.1.1.30). Catalysed by 3-hydroxybutyrate dehydrogenase: WN72_06540, WN72_39960.
Step 5: From the product of step 3: Acetoacetate => Acetone. Acetoacetate <=> Acetone + CO2 (R01366, EC 4.1.1.4). Catalysed by acetoacetate decarboxylase: WN72_21245.

Reaction sequence 2 (genes listed for only part of it)
Step 1: L-Glutamate => 4-Aminobutanoate. Reaction R00261. No gene is listed for this step.
Step 2: 4-Aminobutanoate <=> Succinate semialdehyde. 4-Aminobutanoate + Pyruvate <=> Succinate semialdehyde + L-Alanine (R10178, EC 2.6.1.96). Catalysed by 4-aminobutyrate---pyruvate transaminase: WN72_22355.
Step 3: Succinate semialdehyde => Succinate. Succinate semialdehyde + NAD+ + H2O <=> Succinate + NADH + H+ (R00713, EC 1.2.1.16). Catalysed by succinate-semialdehyde dehydrogenase / glutarate-semialdehyde dehydrogenase: WN72_00125, WN72_17990. Alternatively: Succinate semialdehyde + NADP+ + H2O <=> Succinate + NADPH + H+ (R00714, EC 1.2.1.16, 1.2.1.79). Catalysed by succinate-semialdehyde dehydrogenase / glutarate-semialdehyde dehydrogenase: WN72_00125, WN72_17990.

Further reactions
  Acetoacetate <=> Acetoacetyl-CoA. Succinyl-CoA + Acetoacetate <=> Succinate + Acetoacetyl-CoA (R00410, EC 2.8.3.5). Catalysed by 3-oxoacid CoA-transferase subunit A: WN72_07395; 3-oxoacid CoA-transferase subunit B: WN72_07400.
  Acetoacetyl-CoA <=> Acetoacetate. Acetoacetyl-CoA + Acetate <=> Acetoacetate + Acetyl-CoA (R01359, EC 2.8.3.8). Catalysed by acetate CoA/acetoacetate CoA-transferase alpha subunit: WN72_18335; acetate CoA/acetoacetate CoA-transferase beta subunit: WN72_18330.
  Acetoacetate => Acetoacetyl-CoA. ATP + Acetoacetate + CoA <=> AMP + Diphosphate + Acetoacetyl-CoA (R01357, EC 6.2.1.16). Catalysed by acetoacetyl-CoA synthetase: WN72_26310.
  Methyl acetate => Methanol. Methyl acetate + H2O <=> Acetate + Methanol (R10705, EC 3.1.1.114). Catalysed by methyl acetate hydrolase: WN72_00135.
  Succinate <=> Fumarate. Quinone + Succinate <=> Hydroquinone + Fumarate (R02164, EC 1.3.5.1). Catalysed by succinate dehydrogenase flavoprotein subunit: WN72_01715; succinate dehydrogenase iron-sulfur subunit: WN72_01710; succinate dehydrogenase cytochrome b subunit: sdhC (WN72_01725); succinate dehydrogenase membrane anchor subunit: sdhD (WN72_01720).
  (R)-Malate <=> Pyruvate. (R)-Malate + NAD+ <=> Pyruvate + CO2 + NADH + H+ (R00215, EC 1.1.1.83). Catalysed by tartrate dehydrogenase/decarboxylase / D-malate dehydrogenase: WN72_15990, WN72_37560.
  Pyruvate => (S)-2-Acetolactate. (S)-2-Acetolactate + CO2 <=> 2 Pyruvate (R00226, EC 2.2.1.6). Catalysed by acetolactate synthase I/II/III large subunit: WN72_16225, WN72_19275, WN72_21730, WN72_37175, WN72_39090, WN72_41325; acetolactate synthase I/III small subunit: WN72_37165.
  Pyruvate => Acetyl-CoA. 2 Reduced ferredoxin + Acetyl-CoA + CO2 + 2 H+ <=> 2 Oxidized ferredoxin + Pyruvate + CoA (R01196, EC 1.2.7.11). Catalysed by 2-oxoglutarate/2-oxoacid ferredoxin oxidoreductase subunit alpha: WN72_38590; 2-oxoglutarate/2-oxoacid ferredoxin oxidoreductase subunit beta: WN72_38600.
  Butanoyl-CoA => Crotonoyl-CoA. Butanoyl-CoA + FAD <=> FADH2 + Crotonoyl-CoA (R01175, EC 1.3.8.1). Catalysed by butyryl-CoA dehydrogenase: WN72_19540.
  Butanoyl-CoA <=> Butanoic acid. Butanoyl-CoA + Acetate <=> Butanoic acid + Acetyl-CoA (R01179, EC 2.8.3.8). Catalysed by acetate CoA/acetoacetate CoA-transferase alpha subunit: WN72_18335; acetate CoA/acetoacetate CoA-transferase beta subunit: WN72_18330.
  Crotonoyl-CoA <=> (S)-3-Hydroxybutanoyl-CoA. (S)-3-Hydroxybutanoyl-CoA <=> Crotonoyl-CoA + H2O (R03026, EC 4.2.1.150, 4.2.1.17). Catalysed by enoyl-CoA hydratase: WN72_16630; short-chain-enoyl-CoA hydratase: WN72_21275, WN72_25300, WN72_31105; 3-hydroxyacyl-CoA dehydrogenase / enoyl-CoA hydratase / 3-hydroxybutyryl-CoA epimerase: WN72_12240, WN72_35260, WN72_45485.
  (S)-3-Hydroxybutanoyl-CoA <=> Acetoacetyl-CoA. (S)-3-Hydroxybutanoyl-CoA + NAD+ <=> Acetoacetyl-CoA + NADH + H+ (R01975, EC 1.1.1.35). Catalysed by 3-hydroxyacyl-CoA dehydrogenase / enoyl-CoA hydratase / 3-hydroxybutyryl-CoA epimerase: WN72_12240, WN72_35260, WN72_45485; 3-hydroxyacyl-CoA dehydrogenase: WN72_06085.
  (S)-3-Hydroxybutanoyl-CoA <=> Acetoacetyl-CoA. (S)-3-Hydroxybutanoyl-CoA + NADP+ <=> Acetoacetyl-CoA + NADPH + H+ (R01976, EC 1.1.1.157). Catalysed by 3-hydroxybutyryl-CoA dehydrogenase: WN72_34000, WN72_34730, WN72_44065.
  (S)-3-Hydroxybutanoyl-CoA <=> (R)-3-Hydroxybutanoyl-CoA (R03276, EC 5.1.2.3). Catalysed by 3-hydroxyacyl-CoA dehydrogenase / enoyl-CoA hydratase / 3-hydroxybutyryl-CoA epimerase: WN72_12240, WN72_35260, WN72_45485.
  (R)-3-Hydroxybutanoyl-CoA <=> Acetoacetyl-CoA. (R)-3-Hydroxybutanoyl-CoA + NADP+ <=> Acetoacetyl-CoA + NADPH + H+ (R01977, EC 1.1.1.36). Catalysed by acetoacetyl-CoA reductase: WN72_02850.
  (R)-3-Hydroxybutanoyl-CoA <=> Crotonoyl-CoA. (R)-3-Hydroxybutanoyl-CoA <=> Crotonoyl-CoA + H2O (R03027, EC 4.2.1.55). Catalysed by 3-hydroxybutyryl-CoA dehydratase: WN72_19570, WN72_19575.
  (R)-3-Hydroxybutanoyl-CoA <=> Poly-beta-hydroxybutyrate. n (R)-3-Hydroxybutanoyl-CoA <=> Poly-beta-hydroxybutyrate + n CoA (R04254, EC 2.3.1.304). Catalysed by poly[(R)-3-hydroxyalkanoate] polymerase subunit PhaC: WN72_15830, WN72_23955, WN72_33925.
  Poly-beta-hydroxybutyrate <=> (R)-3-((R)-3-Hydroxybutanoyloxy)butanoate. Poly-beta-hydroxybutyrate + H2O <=> Poly[(R)-3-hydroxybutanoate]x + (R)-3-((R)-3-Hydroxybutanoyloxy)butanoate (R05118, EC 3.1.1.75). Catalysed by poly(3-hydroxybutyrate) depolymerase: WN72_38370, WN72_47065.
  Maleic acid <=> Fumarate (R01087, EC 5.2.1.1). Catalysed by maleate isomerase: WN72_19710.
  2-Hydroxyglutarate <=> 2-Hydroxyglutaryl-CoA. Acetyl-CoA + 2-Hydroxyglutarate <=> Acetate + 2-Hydroxyglutaryl-CoA (R04000, EC 2.8.3.12). Catalysed by glutaconate CoA-transferase, subunit A: WN72_04510; glutaconate CoA-transferase, subunit B: WN72_04505.

This pathway is Butanoate metabolism - Bradyrhizobium arachidis.
KEGG pathway barh00650
Class: Metabolism > Carbohydrate metabolism
